Gamma-glutamyl cycle

Organism: Oryza nivara
Source: Plant Reactome R-ONI-1119342

Inferred computationally, by protein orthology, from the curated rice pathway; names of forms and residue numbers follow that pathway's proteins.

Part of: Cofactor biosyntheses

Steps in order:

(1) 5-oxoprolinase (ATP-hydrolysing)
Equation: OPRO + H2O + ATP → L-Glu + Pi + ADP
Takes place in: cytosol
Catalysed by: ONIVA01G51240, 5-oxoprolinase (ATP-hydrolyzing) activity (EC 3.5.2.9)
Where:
  OPRO = 5-oxo-L-prolinate
  L-Glu = L-glutamate(1-)
Followed by: step 2

(2) Glutamate--cysteine ligase
Equation: L-Cys + L-Glu + ATP → gGluCys + Pi + ADP
Takes place in: cytosol
Catalysed by: Glutamate--cysteine ligase., glutamate-cysteine ligase activity (EC 6.3.2.2)
Where:
  L-Cys = L-cysteine zwitterion
  gGluCys = L-gamma-glutamyl-L-cysteinate(1-)
  Glutamate--cysteine ligase. = any of ONIVA05G01980, ONIVA07G11350
Followed by: step 3

(3) glutathione synthetase
Equation: gGluCys + ATP + Gly → GSH + Pi + ADP
Takes place in: cytosol
Catalysed by: Glutathione synthase., glutathione synthase activity (EC 6.3.2.3)
Where:
  Gly = glycine zwitterion
  GSH = glutathionate(1-)
  Glutathione synthase. = any of ONIVA08G17280, ONIVA12G10360

Members (5): ONIVA01G51240, ONIVA05G01980, ONIVA07G11350, ONIVA08G17280, ONIVA12G10360